Chorismate biosynthesis in Pichia membranifaciens

Class: Metabolic intermediate biosynthesis. Proteins placed by automatic annotation (unreviewed entries).

Sub-pathway: chorismate from D-erythrose 4-phosphate and phosphoenolpyruvate
Step 6 of 7: 3-phosphoshikimate 1-carboxyvinyltransferase (EC 2.5.1.19); 3-dehydroquinate synthase (EC 4.2.3.4); 3-dehydroquinate dehydratase (EC 4.2.1.10); shikimate dehydrogenase (NADP(+)) (EC 1.1.1.25); shikimate kinase (EC 2.7.1.71). Genes: PMKS-000204 (A0A1Q2YB85)
  3-phosphoshikimate + phosphoenolpyruvate = 5-O-(1-carboxyvinyl)-3-phosphoshikimate + phosphate [RHEA:21256]
  7-phospho-2-dehydro-3-deoxy-D-arabino-heptonate = 3-dehydroquinate + phosphate [RHEA:21968]
  3-dehydroquinate = 3-dehydroshikimate + H2O [RHEA:21096]
  shikimate + NADP(+) = 3-dehydroshikimate + NADPH + H(+) [RHEA:17737]
  shikimate + ATP = 3-phosphoshikimate + ADP + H(+) [RHEA:13121]
Step 7 of 7: chorismate synthase (EC 4.2.3.5). Genes: PMKS-003191 (A0A1Q2YJG8)
  5-O-(1-carboxyvinyl)-3-phosphoshikimate = chorismate + phosphate [RHEA:21020]
